Organism: Sanguibacter keddieii DSM 10542. Proteins placed by automatic annotation (unreviewed entries).

Member: cytochrome-c oxidase (EC 7.1.1.9). Genes: Sked_15640 (D1BFY8)
  4 Fe(II)-[cytochrome c] + O2 + 8 H(+)(in) = 4 Fe(III)-[cytochrome c] + 2 H2O + 4 H(+)(out) [RHEA:11436]

Pathway: oxidative phosphorylation (energy metabolism) in Sanguibacter keddieii DSM 10542.
